A KEGG organism pathway
Organism: Priestia filamentosa (Prokaryotes > Bacteria > Bacilli > Priestia)
The steps and any description are KEGG's general ones. This genome's genes are matched to them by orthology.

## Reactions
  L-Methionine => S-Adenosyl-L-methionine. Orthophosphate + Diphosphate + S-Adenosyl-L-methionine <=> ATP + L-Methionine + H2O (R00177, EC 2.5.1.6). Catalysed by S-adenosylmethionine synthetase: BEH_21710.
  3-Dehydroshikimate => 3,5-Dehydroshikimate. 3-Dehydroshikimate + NADP+ <=> 3,5-Dehydroshikimate + NADPH + H+ (R12885, EC 1.1.1.25). Catalysed by shikimate dehydrogenase: BEH_20235.

This pathway is Biosynthesis of various plant secondary metabolites - Priestia filamentosa.
KEGG pathway beo00999
Class: Metabolism > Biosynthesis of other secondary metabolites
